Organism: Lonicera japonica
Source: MapMan bin assignment (PLAZA 5.0)

C2C2 transcription factor superfamily (72):
Lj2A357T90, Lj2C290G9, Lj2P1038T40, Lj2C96T21, Lju337A6T19, Lj5A55T46, Lj1A271T7, Lj1P1208T20, Lj1A800G35, Lj4C86T29, Lj3C878G6, Lj2P298T33, Lj1A254G19, Lj4A127T91, Lj5A229G58, Lj9A690T27, Lj8P572T10, Lj1A203T59, Lju41C44G13, Lj7P533T16, Lj3A1036T38, Lj9A464T86, Lj3A827T61, Lj8C85T12, Lj8A146G67,
Lj8C276G2, Lj5A190T59, Lj7P700T15, Lju361A13T17, Lj7C45T3, Lj2P1060T16, Lj3A969G49, Lj9A567T72, Lj5A110T126, Lj7A539T15, Lj2A1186G33, Lj4A740T29, Lj6A759T75, Lj6P643T43, Lj8C138T2, Lj5P124T48, Lj9A426T60, Lj3A24T18, Lju41C11G7, Lj1A824G61, Lj2A255T56, Lj8C122T16, Lj9A383T63, Lj6A77T27, Lj9A347T53,
Lj5C48T3, Lj7A741T44, Lj7P532T32, Lj6A684T57, Lj3A1014G44, Lj4C30T2, Lj2P290T29, Lj1P936T16, Lj2P461T26, Lj4A545T6, Lj4A110T79, Lj2P526T11, Lj2C211G2, Lj1P1137T44, Lj2P159T36, Lj6A777G36, Lju188C9T6, Lj9P437T30, Lj1P1192T40, Lj5C148T4, Lj4A202G40, Lj2A228T49

Transcription factor (2):
Lj1A261G28, Lj5A120G54

Transcription factor (5):
Lj9C661T11, Lju1319C2T7, Lj2C931T8, Lj2C654T7, Lj1C364T8

Transcription factor (68):
Lj1P304T14, Lj3C51T2, Lj9P475T54, Lj2P215T12, Lj1C16T10, Lj4C510T3, Lj1C149T4, Lj9P523T37, Lj5C36T19, Lj1P1242T76, Lj2C1066G3, Lj8C82T13, Lj1P884T65, Lj3P830T23, Lj7P98T4, Lj1P791T67, Lj7P637T33, Lj7P336T10, Lju41C55T5, Lj7P362T12, Lj7C612T10, Lj4C510T2, Lj2C1066T2, Lju470P16T19, Lj6C689T20,
Lj4P618T2, Lj4P122T55, Lj6A689G44, Lj2C13G4, Lj4P265T48, Lj4P163T27, Lj5C99T14, Lj4P197T11, Lj3A55T17, Lj6C689T30, Lj1E861T1, Lj8C185T9, Lj1P750T24, Lj7P579T22, Lj1P903T15, Lj7P535T17, Lj7C90T9, Lj9P565T37, Lj3P867T15, Lj3P830T24, Lj8P164T27, Lj6C689T21, Lj6C689G14, Lj1P1003T14, Lj4P163T26,
Lj2C52T18, Lj1C1039T3, Lj7C299T0, Lj6P743T12, Lj3P1064T75, Lj3C55T7, Lj2P1147T65, Lj2C593T10, Lj9A610T64, Lj1P752T14, Lj2P193T32, Lj9P645T39, Lj1P149T39, Lj9P523T38, Lj4P201T24, Lj1C149G9, Lj6C689T16, Lj3P966T33

Transcription factor (17):
Lj2P1165T31, Lj2P194T39, Lj7C265T7, Lj8P532T10, Lj1P995T19, Lj2P235T32, Lj8C533G1, Lj1C55G1, Lj3P886T13, Lju912A2G57, Lj1P1176T57, Lj1A1213T40, Lj8P532T11, Lj7P678T10, Lj4C771T2, Lj8P305T23, Lj4C60T3

Transcription factor (26):
Lj1C1007T16, Lj1C1007T18, Lj1C376T8, Lj1C376T9, Lj1C377T1, Lj1C377T2, Lj2A308T39, Lj2C430G5, Lj4A169G40, Lj4A213T41, Lj4A792T18, Lj4C88G16, Lj4P772T17, Lj5P222T42, Lj5P318T22, Lj6A786G69, Lj7C284T6, Lj8C622G2, Lj9A659T50, Lj9C236T9, Lj9C337T6, Lj9C337T7, Lj9P236T32, Lj9P236T38, Lj9P610T28,
Lju124C44T12

Transcription factor (93):
Lj1A1149G74, Lj1A1221T59, Lj1A141T55, Lj1A35T64, Lj1A55G20, Lj1A708T20, Lj1A862T74, Lj1A884G87, Lj1C1001T6, Lj1C158G11, Lj1C158T10, Lj1C441T0, Lj1C441T1, Lj1C63T16, Lj1C901G3, Lj1P212T10, Lj1P212T13, Lj1P933T16, Lj2A1030T63, Lj2A1079T34, Lj2A1165G50, Lj2A275T38, Lj2A448T37, Lj2A979G7, Lj2C1056G2,
Lj2C1056T1, Lj2C110T9, Lj2C1213G0, Lj2C218T7, Lj2C23T12, Lj2C645T5, Lj2P1006T19, Lj2P118T21, Lj2P213T12, Lj2P681T6, Lj3A1077G53, Lj3A856T35, Lj3A859G67, Lj3C796G1, Lj3C796T0, Lj3C856G6, Lj3P1012T42, Lj3P1019T8, Lj3P1048T15, Lj3P672T0, Lj3P861T61, Lj4A101T77, Lj4A25T55, Lj4A595G19, Lj4C117T2,
Lj4C62T10, Lj4C69T16, Lj4C784T4, Lj4P256T29, Lj4P638T12, Lj4P759T25, Lj4P893T32, Lj5A44T114, Lj5C100T14, Lj5C78T21, Lj5P105T26, Lj5P172T80, Lj5P215T36, Lj5P218T69, Lj6A726T39, Lj6A730G64, Lj6C726T12, Lj6C764T11, Lj6P755T11, Lj6P781T18, Lj6P800T20, Lj7P297T31, Lj7P472T18, Lj7P537T47, Lj7P538T27,
Lj8C165T6, Lj8C183G11, Lj8C88T5, Lj8P572T6, Lj8P735T51, Lj9A415T54, Lj9A519T89, Lj9A564G20, Lj9A564T24, Lj9C648T16, Lj9P325T11, Lj9P406T21, Lj9P469T55, Lj9P495T27, Lju124A35T21, Lju124C22T4, Lju743C1T0, Lju99C8T1

Transcription factor (39):
Lj7C551T17, Lj7A575G46, Lj8A94G44, Lj8A134T79, Lj7P564T24, Lj4A292T33, Lj1A885T34, Lj4C183G7, Lj3A878T25, Lj8A30G93, Lj8A191G24, Lj4A303G24, Lj4C217G5, Lj3A814G55, Lj2A291T22, Lj7C604G9, Lj9A643T36, Lj1A792G58, Lj2A1029T35, Lj6C752T4, Lj9A719T60, Lj1P442T6, Lj6A671T65, Lj5A101T106, Lj9A576T40,
Lj4C28G12, Lj2C236T4, Lj3C977T6, Lj7A737G40, Lj2A603T36, Lj4A461T9, Lj8A304T44, Lj9P623T25, Lj1A783T51, Lj8C130T9, Lj2A1187T56, Lj1A886T21, Lj8A196T47, Lj8C191T2

Transcription factor (118):
Lj3A162T11 Lj5A109T75 Lj2C473T6 Lj9A606G27 Lj2A977T16 Lj7C518T7 Lj2C242T24 Lj8P730T30 Lj8A186G49 Lj1A1139T48 Lj2C627T1 Lj2P977T11 Lj2C155T1 Lj4A369T14 Lj8P728T9 Lj1A256T63 Lj7A668T76 Lj1A981T83 Lj2A23G67 Lj6A311T77 Lj7C344T6 Lj9A317T79 Lj4A706T79 Lju41A18T44 Lj9P419T23
Lj5A243T96 Lj1A1029G62 Lj2C628T4 Lj9C465T8 Lj6A785G38 Lj2A605G50 Lj6C834T0 Lj4A633T23 Lj9C605T3 Lj6A312T36 Lj8C257T1 Lj8A423G29 Lj8P727T21 Lj5A306G53 Lj6A788T56 Lj3A161T21 Lj8P727T20 Lj1A188T28 Lj3C1037T14 Lj2A628T37 Lj9A403T64 Lj4A112T42 Lj8A41T47 Lj6A311T76 Lj4A845T51
Lj3A936T60 Lj1C839T8 Lj9A311T58 Lj2A977G17 Lj6P282T25 Lj3A936G54 Lj1A68T30 Lj3A1075T33 Lj8A159T99 Lj1A850G59 Lj1A1200G68 Lj2C712T1 Lj1A903G71 Lj2A699G27 Lj1C283T1 Lj7A614T38 Lj9A693T59 Lj9A687G74 Lj4C216T3 Lj5A165T83 Lj2C1030T8 Lj7A387G68 Lj3A980G62 Lj8A291T56 Lj2A1148T46
Lj8A190T44 Lj8A159T98 Lj3A161T22 Lj1A906G54 Lj3A893T76 Lju110C6T1 Lj9A426T58 Lj4A44T41 Lj2C143T1 Lj9A607T82 Lj8P728T8 Lj9C605T1 Lj8P729T8 Lj4A276T47 Lj6A311T78 Lj7A395T76 Lj2C465T9 Lju629A0T14 Lj9A604T68 Lju124A41T45 Lj9A606T29 Lj8P154T30 Lj1A838T32 Lj5P158T23 Lj2A110T59
Lj2A150T32 Lj5A92G43 Lj8P727T23 Lj4C252T1 Lju857A12T57 Lj3P159T7 Lju124C9T3 Lj1P1209T41 Lj2A23T71 Lj2A629T46 Lj8A107T64 Lj9A606G26 Lj9A243T49 Lj3A1020T58 Lj1A259G24 Lj4C74T11 Lj7A600T54 Lj7A289T31

Transcription factor (23):
Lj1A1202G62, Lj1A712T58, Lj1A712T59, Lj1C10G2, Lj2A371G27, Lj3A839T54, Lj3C1069T17, Lj3C807G14, Lj4A3T62, Lj4C751G4, Lj5A796G23, Lj5A94T48, Lj6A666G52, Lj6A827T49, Lj6A829G26, Lj6C699T17, Lj6C777T6, Lj7C540T4, Lj9A438G55, Lj9A480T84, Lj9A562T31, Lj9A562T32, Lju124A29T44

Transcription factor (20):
Lj6C789T7, Lj2C116T10, Lj2P321T31, Lj1P834T10, Lj8C104T1, Lj7P611T37, Lj4C131T10, Lj6P831T22, Lj6C711T10, Lj1P1196T18, Lj1P1171T8, Lj5C112G14, Lju41C2T15, Lj9C575T8, Lj9C462T10, Lj6C716T2, Lj7C10T1, Lj3P847T38, Lj6P767T18, Lj5P145T35

MYB transcription factor superfamily (190):
Lj1A1002G30, Lj1A1005G64, Lj1A1070T31, Lj1A1137G87, Lj1A1151T84, Lj1A1215T60, Lj1A1215T61, Lj1A140T6, Lj1A142T70, Lj1A159T38, Lj1A210G39, Lj1A66T64, Lj1A691T59, Lj1A691T60, Lj1A737T48, Lj1A741T27, Lj1A741T28, Lj1A741T29, Lj1A742T24, Lj1A765T39, Lj1A854G33, Lj1A898T82, Lj1A948G47, Lj1A996T61, Lj1A996T62,
Lj1A997T36, Lj1C1069T9, Lj1C72T13, Lj1C950G6, Lj1C983T3, Lj1P1069G24, Lj1P741T16, Lj1P742T17, Lj1P958T60, Lj2A1013T25, Lj2A1055T48, Lj2A106G31, Lj2A1144T86, Lj2A116G73, Lj2A1203G21, Lj2A120T43, Lj2A159T43, Lj2A180T66, Lj2A209T54, Lj2A224G16, Lj2A254G95, Lj2A279T57, Lj2A33T60, Lj2A41T64, Lj2A424T67,
Lj2A433T13, Lj2A512T35, Lj2A514T45, Lj2A568G42, Lj2A829G59, Lj2A84T89, Lj2A9T50, Lj2C1077G5, Lj2C222G10, Lj2C232T9, Lj2C245G6, Lj2C504T2, Lj2C606T11, Lj2C80T8, Lj2C94T2, Lj2P432T1, Lj3A1013T44, Lj3A1019T28, Lj3A1034G82, Lj3A1036T37, Lj3A1041G81, Lj3A1064T98, Lj3A827G67, Lj3A835T52, Lj3A846T61,
Lj3A874T74, Lj3A886G39, Lj3A886T34, Lj3A925G68, Lj3A989T54, Lj3C414T2, Lj3C638T8, Lj3C956T7, Lj3P1045T56, Lj3P986T73, Lj4A111T63, Lj4A112T43, Lj4A138T48, Lj4A167T28, Lj4A253G30, Lj4A48T70, Lj4A717T32, Lj4A737G58, Lj4A750T30, Lj4A77T55, Lj4A88T36, Lj4A893T36, Lj4C255T10, Lj4C50T8, Lj4C65T5,
Lj4C779T2, Lj4C787G1, Lj4C817T15, Lj4P156T26, Lj4P262T13, Lj4P765T20, Lj5A111T88, Lj5A118T76, Lj5A119T38, Lj5A125G63, Lj5A128T64, Lj5A145T41, Lj5A150T48, Lj5A165T84, Lj5A206T52, Lj5A316T25, Lj5A37T36, Lj5A42T55, Lj5A53G37, Lj5C275T5, Lj5C37T6, Lj5C43T3, Lj5P180T17, Lj5P214T18, Lj6A558G54,
Lj6A620T50, Lj6A638T57, Lj6A685T17, Lj6A695T27, Lj6A707G44, Lj6A747T71, Lj6A756T64, Lj6A786T67, Lj6C712G7, Lj6C792T7, Lj6P686T10, Lj6P785T36, Lj7A133G23, Lj7A288T39, Lj7A362T54, Lj7A516T64, Lj7A593T47, Lj7A605T80, Lj7A637T72, Lj7A684G33, Lj7A695T40, Lj7A757G30, Lj7A757T37, Lj7C685T3, Lj7C78T1,
Lj7P403T30, Lj7P673T48, Lj8A182G65, Lj8A189T28, Lj8A256G41, Lj8A268T29, Lj8A543G14, Lj8A548G14, Lj8A72T24, Lj8C107G7, Lj8C119G5, Lj8C196T12, Lj8C304T9, Lj8C309T6, Lj8C48T4, Lj8P202T27, Lj9A237T27, Lj9A322T55, Lj9A361T57, Lj9A392T39, Lj9A464G79, Lj9A512T60, Lj9A523T58, Lj9A560T44, Lj9A581T66,
Lj9A653T34, Lj9C414G7, Lj9C444T8, Lj9C559T13, Lj9C609G5, Lj9C631T14, Lj9P455T45, Lj9P600T42, Lju124A29T43, Lju2262C0T2, Lju41A18T43, Lju41A37T46, Lju41A9T74, Lju41C45T12, Lju926A5T32

Transcription factor (26):
Lj1P1192T26, Lj1P43T47, Lj1P959T27, Lj1P959T29, Lj2A130G47, Lj2A146T27, Lj2A256T102, Lj2A26G26, Lj2A301T55, Lj2A73T35, Lj3A1005T46, Lj3A1006T36, Lj3A931G51, Lj3C952T8, Lj4A856T31, Lj4C696T1, Lj5C31T15, Lj6A820T77, Lj7A606G74, Lj7C372T7, Lj7P488T30, Lj7P647T14, Lj8A101T44, Lj8P407T6, Lj9A658G57,
Lj9P541T37

Transcription factor (13):
Lj4A696T57, Lj9A313T51, Lj5C245T3, Lj1A829T30, Lj5C82T14, Lj2A453G93, Lj4C203T8, Lj9A315T31, Lj7A373T38, Lj6C669T2, Lj4C37T4, Lj4A696G55, Lj1C38T14

WRKY transcription factor activity (50):
Lj1A1158T19, Lj1A1175T52, Lj1A1233G65, Lj1A125T41, Lj1A60T58, Lj1A769T50, Lj1A876T35, Lj1C16T16, Lj1C884G14, Lj1C902G5, Lj1P841T23, Lj2A170T35, Lj2A178T49, Lj2A266T56, Lj2C105G12, Lj2C58G9, Lj2C66T4, Lj3A910T41, Lj3C833T11, Lj4C766T4, Lj4C97T4, Lj5A114T30, Lj5A80T53, Lj5C246T14, Lj6A783G44,
Lj6A793T97, Lj6C781T6, Lj7A399T60, Lj7A458T48, Lj7A507G44, Lj7A731T27, Lj7A74G31, Lj7A81T15, Lj7C246T2, Lj7C502T2, Lj8A126G70, Lj8A134T72, Lj8A436T5, Lj8A467T17, Lj8A53G91, Lj8A53T97, Lj8A99G63, Lj8C184T7, Lj8C300T9, Lj8P155T72, Lj8P215T36, Lj9A493T68, Lj9A589T57, Lj9C590T16, Lju41A8G103

Transcription factor (7):
Lj3A826T85, Lj6A819T61, Lj6C684T1, Lj6C736G18, Lj7A454T30, Lj8A735T55, Lj9C712T10

Transcription factor (44):
Lj1A922T76, Lj7C54T3, Lju9295A0T15, Lj4P139T60, Lj2A356T42, Lj1A269T39, Lj9P697T26, Lj7P598T25, Lj2P1107T58, Lju41C40T9, Lj1A1141T74, Lj8A62G53, Lj2P387T31, Lj9C326T18, Lj2A1037G8, Lj7A91T10, Lj4C192T1, Lj8A57T60, Lj1C183T8, Lj1P959T49, Lj8A96T34, Lj1A961T75, Lj4A759T46, Lj9A570T43, Lj1P574T13,
Lj5A118T70, Lj9P457T89, Lj1A941T102, Lj2A443T54, Lj8E96T0, Lj1A907G21, Lj5P128T52, Lj7C49T11, Lj9A571T73, Lj8C105T13, Lj2A1091T49, Lj9P444T76, Lj9P519T48, Lj1C64G7, Lj2A624T42, Lj7C49T10, Lj7C54T13, Lj2P1154T56, Lj1P964T41

Transcription factor (3):
Lj2C182T8, Lj4C813T10, Lj5C170G8

Transcription factor (6):
Lj2A548G18, Lj3C829T5, Lj6A828G53, Lj4C892G2, Lj3C1071T10, Lj6C688T9

Transcription factor (1):
Lj8A559T41

Transcription factor (6):
Lj2C275T5 Lj7P475T49 Lj8P121T27 Lj8P55T60 Lju114C4T13 Lju1220C3T4

Transcription factor (7):
Lj4C822T3, Lj6P730T67, Lj3A862T40, Lj7C415T12, Lj1C219T5, Lj4C258T9, Lj1A305G17

Homeobox transcription factor superfamily (99):
Lj5C126T8 Lj4A134T60 Lj1A1162T42 Lj7A13T42 Lj7A277T21 Lj8C26T10 Lj9P459T42 Lj5P116T16 Lj2A264G31 Lj4A33T85 Lj3A1055T47 Lj6P787T31 Lj2C1188T12 Lj2C1027T1 Lj5C58G2 Lj4A749G20 Lj2A233T46 Lj7A443G63 Lj5C215T26 Lj7P393T6 Lj2A87T49 Lj2A424T65 Lj2C448T4 Lj7C591T16 Lj1A193T25
Lj2A1183G17 Lj4C272T4 Lj6A792T36 Lj9A602T29 Lj2P539T34 Lj2A225T46 Lj3A1006G35 Lj4C92T5 Lj2A1019T30 Lj3P1037T25 Lj5A613G19 Lj2A1188T56 Lj8A71T55 Lj6A745T53 Lj4P280T6 Lj2A272T64 Lj7C719T2 Lj2A960T23 Lj4A196G46 Lj1A295G40 Lj4A169T34 Lj1P1025T70 Lj5A193T98 Lj4C62T1 Lj3A1040T29
Lj4C253G11 Lj4A78T26 Lj4A33T84 Lj2A467T22 Lj4A827T31 Lj8C241G6 Lj1A288G35 Lj1P837T44 Lj4C38T5 Lj5P285T39 Lj4C78G5 Lj8C732G3 Lj1A868G34 Lj2P499T21 Lj2A181T46 Lj9C578T1 Lj3A872T46 Lj8A124T44 Lju124A24T34 Lj8A270T23 Lj1C1226T9 Lj4A237T63 Lj4P202T23 Lj7C700T1 Lj1A1054T30
Lj9A325T24 Lj7A518T104 Lj9A707G56 Lj1A951T41 Lju41C17T3 Lj7C397T5 Lj7A498T43 Lj9C511T7 Lj3A1055T48 Lj3A962T48 Lj5A126T78 Lj8P152T59 Lj3A1007G29 Lj5C165T10 Lj9A623T46 Lj1A194T69 Lj1A760T23 Lj5A615T13 Lj9A377T92 Lj5A333G13 Lj4C218G2 Lj9P258T41 Lj4A789T51 Lj1A759T39

Transcription factor (129):
Lj1A1089T59, Lj1A1094T41, Lj1A1193G77, Lj1A313T6, Lj1A57T47, Lj1A755T26, Lj1A859T22, Lj1A863G59, Lj1A95T46, Lj1A987G38, Lj1C46T5, Lj1C61T4, Lj1C958T8, Lj1P101T27, Lj1P1092T11, Lj1P1184T76, Lj1P448T4, Lj2A1121G79, Lj2A1136G51, Lj2A1176T49, Lj2A134T55, Lj2A156T54, Lj2A236T57, Lj2A276T59, Lj2A374G35,
Lj2A426T40, Lj2A468T74, Lj2A535T44, Lj2A649T47, Lj2C0G11, Lj2C1007G8, Lj2C185G6, Lj2C429T14, Lj2C513G4, Lj2C70T8, Lj2P1117T13, Lj2P1174T28, Lj2P239T15, Lj2P426T37, Lj3A1020G57, Lj3A1026T82, Lj3A1054T81, Lj3A158T9, Lj3A342T15, Lj3A357T50, Lj3A376T53, Lj3A754G28, Lj3A802G44, Lj3A910T46, Lj3C1013T2,
Lj3C1025T10, Lj3P833T26, Lj4A171T48, Lj4A171T49, Lj4A172T19, Lj4A172T20, Lj4A173G11, Lj4A218T53, Lj4A279T9, Lj4A70G35, Lj4A76T63, Lj4A83G69, Lj4C151G11, Lj4C294G8, Lj4C294T9, Lj4C60G1, Lj4C91T0, Lj4C94T4, Lj4P733T2, Lj4P771T22, Lj5A106G72, Lj5A196T49, Lj5A218T90, Lj5A302T14, Lj5A327T22,
Lj5A342T73, Lj5A88G61, Lj5A89T40, Lj5C112T10, Lj5C185T3, Lj5C90T1, Lj5P224T39, Lj6A166T9, Lj6A559T13, Lj6A570G14, Lj6A653T78, Lj6A726G32, Lj6A766T35, Lj6A772G31, Lj6C656T7, Lj6C797T5, Lj6P692T33, Lj7A456T19, Lj7A474T26, Lj7A495T60, Lj7A558T38, Lj7A558T39, Lj7A656T64, Lj7A677T52, Lj7C513T12,
Lj7P499T12, Lj8A103T85, Lj8A221T74, Lj8A243G42, Lj8A300T31, Lj8A303T32, Lj8C165T10, Lj8P617T7, Lj9A341T45, Lj9A372G31, Lj9A394T44, Lj9A456T37, Lj9A484T66, Lj9A485T87, Lj9A608G27, Lj9A715T26, Lj9C325G1, Lj9C355T10, Lj9C357T7, Lj9C373G7, Lj9C516T25, Lj9C564T0, Lj9C682T15, Lj9P599T31, Lj9P603T27,
Lju124A33T35, Lju124C34G3, Lju361A7T17, Lju926C4T3

Transcription factor (8):
Lj2C465T10, Lj3P859T20, Lj4P217T24, Lj4P793T15, Lj5P163T64, Lj5P188T33, Lj6P731T21, Lj9C415G14

Transcription factor (9):
Lj6P664T52, Lj2P1180T46, Lj7A110T25, Lj3P805T49, Lj5A137G54, Lj6A773T132, Lj4A164G31, Lj2C1131G8, Lj4A74G23

Transcription factor (1):
Lj1A1199T46

Transcription factor (9):
Lj1P1044T15, Lj1P1044T17, Lj1P260T36, Lj2A1100T23, Lj2A449T51, Lj2A61G32, Lj2C34T8, Lj2P973T19, Lj6P608T30

Phosphatase-type transcription factor (10):
Lj1C11G15, Lj2A501G46, Lj3C837G9, Lj4A237G66, Lj4A809T56, Lj6P697T13, Lj7A450T51, Lj7A715T36, Lj7C447T3, Lj9C706G9

Transcription factor (8):
Lj1A1177T88, Lj1A827T17, Lj2A316G70, Lj2A447T53, Lj3P947T25, Lj4A783T76, Lj7C513G4, Lj8C147T2

Transcription factor (1):
Lj9A487G53

Transcription factor (10):
Lj9A580T62, Lj4A757T33, Lj2A187T87, Lj9C452G9, Lj8A73G46, Lj5C219T5, Lj5A121G97, Lj9C328T4, Lj2A187T88, Lj7C516T4

BZIP transcription factor superfamily (65):
Lj7A374G24 Lj4A879T67 Lj7A371G48 Lj1P1191T47 Lj6C762G5 Lj5P194T61 Lj2A1101G54 Lj4A710T57 Lj1A828G18 Lj9C301T8 Lj6P689T39 Lj8A152T85 Lju682C3T1 Lj4C59T7 Lj9P315T11 Lj5P334T33 Lj8A679T19 Lj7C504T14 Lj5P210T22 Lj4C34T9 Lj1A237G39 Lj4C80T3 Lj3P1024T66 Lj4C197T2 Lj1A1084T71
Lj2C935T9 Lj9P393T36 Lj4A109T44 Lj1C966G14 Lj9A662G26 Lj2C560G2 Lj8A322G33 Lj4P772T18 Lj8A55T84 Lj2A399T35 Lj4P127T31 Lj5E179T1 Lju361C12T1 Lj8A672T11 Lj2P458T47 Lj1A1091G20 Lj9P376T16 Lj5A255T86 Lj2P414T22 Lj4P165T20 Lju124A32G74 Lj3P998T16 Lj8A212T67 Lj9A313T48 Lj2A35T44
Lj8A668G28 Lj6P772T14 Lj2A408G49 Lj3A1000G63 Lj1C17T9 Lj6C763T12 Lj3C0G3 Lj4C74T8 Lj7P112T12 Lj9A383G58 Lj1A278G58 Lj2A962T14 Lj2A229T41 Lj8A105T40 Lj7A753T39

Transcription factor (15):
Lj1A1147T28 Lj2A343G73 Lj2C237T9 Lj2E123T2 Lj3A780T60 Lj3A862T37 Lj3P995T20 Lj4A814T52 Lj6A734T77 Lj7A533T25 Lj7A534G34 Lj8A258T52 Lj8A302T16 Lj9A566T52 Lj9A706T39

Transcription factor (3):
Lj8A159T101, Lj1A734T67, Lj8A116T74

Transcription factor (4):
Lj7A689T75, Lj4A916T17, Lj7A714G44, Lj9A417T37

Transcription factor (30):
Lj1C103T8, Lj1C1245G12, Lj1C20T10, Lj1C796G8, Lj1P993T57, Lj2C1045T10, Lj2C422T1, Lj2P1073T48, Lj2P1106T24, Lj2P72T15, Lj3C186T3, Lj3C805G16, Lj3P181T29, Lj3P187T26, Lj4C844T5, Lj4P516T26, Lj5A281T52, Lj5C74G20, Lj5C74T20, Lj5P110T96, Lj5P190T26, Lj6C664T10, Lj6P54T17, Lj7C67T4, Lj7C724T17,
Lj9A409T91, Lj9A458T89, Lj9C181G9, Lj9C188T0, Lj9C498T5

Transcription factor (6):
Lj1C285T9, Lj2A461T35, Lj4A30T28, Lj4A790T64, Lj4C212T5, Lj5P192T30

Transcription factor (1):
Lj1C795T0

Transcription factor (3):
Lj2A1177G35, Lj3A849G42, Lj6C718T8

NF-Y transcription factor complex (37):
Lju361C5T12 Lj5P444T8 Lj5P450T31 Lj6P658T35 Lj5P445T11 Lj3P750T35 Lj2P562T40 Lj5P451T4 Lj5P444T11 Lj1A796T36 Lj9P684T30 Lj1A1056T49 Lj6P673T83 Lj2C330T5 Lj5C39T4 Lj1A925T67 Lj2P256T82 Lju361C5T11 Lj3P818T25 Lj8P178T58 Lju361C5T10 Lj2P1189T23 Lj5A450G34 Lj8A95T22 Lj5A444G17
Lj7C682T15 Lj4P834T17 Lj6P574T30 Lj2P610T24 Lj2C106G8 Lj3P815T42 Lj5P445T4 Lj3P716T60 Lj5C444G6 Lj7A571T38 Lj1P889T71 Lj5C450T5

B3 transcription factor superfamily (55):
Lj1A1169G69, Lj1A1203T31, Lj1A39T31, Lj1C114T5, Lj1C1200T8, Lj1C1212T16, Lj1C187G5, Lj1C203T9, Lj1C912T0, Lj2A1104T78, Lj2A112G39, Lj2A1135T40, Lj2A162T43, Lj2A565G28, Lj2A601G13, Lj2A75G40, Lj2C1025G3, Lj2C1032T5, Lj2C1102G4, Lj2C187T8, Lj2C322G14, Lj2C508T16, Lj2P1095T14, Lj2P144T26, Lj2P150T22,
Lj3A941G98, Lj3A941G99, Lj3P1071T18, Lj4A48T71, Lj4A547G41, Lj4A576G36, Lj4A86T100, Lj4A917T73, Lj4C144G10, Lj4C246G8, Lj4C28T5, Lj4C54T4, Lj4C852G0, Lj5C282T20, Lj5C283G11, Lj5C283T4, Lj5C745T2, Lj5C88G6, Lj6P764T48, Lj6P829T20, Lj7A689G80, Lj7A68T86, Lj7C16G12, Lj7C16T11, Lj7C19G3,
Lj7C68G10, Lj8A205T43, Lj9C281G7, Lj9C485G17, Lj9C600T2

GRF-GIF transcription factor complex (16):
Lj9C523T15, Lj1C1027T4, Lj3C917T8, Lj4A165T53, Lj2A131T20, Lj4A75G38, Lj2A155G28, Lj2C38G3, Lj7C161G5, Lj1A62G11, Lj3A747T63, Lj4A753T31, Lj7A526T93, Lj7A685T54, Lj9A604T65, Lj8C330T3

Repression (29):
Lj1A1203T32, Lj1A955G80, Lj1A993T68, Lj1C85G3, Lj2A1125T48, Lj2A1132G71, Lj2A290G24, Lj2C1166G12, Lj3A1029T40, Lj3C846T11, Lj4A119G47, Lj4A690T48, Lj5A73G71, Lj5C76G12, Lj6A778T62, Lj7A427T43, Lj7A638T63, Lj7C362G7, Lj7C659T11, Lj7C714G8, Lj8A28G36, Lj8A611G44, Lj8C105T4, Lj8C324T3, Lj8C70G12,
Lj8C726T8, Lj9A202G60, Lj9A497G69, Lj9C499T8

Co-activator (11):
Lj1A919T51, Lj1C1180G9, Lj1P689T17, Lj1P833T44, Lj2A429T81, Lj2E312T1, Lj5A99G67, Lj5P225T31, Lj8P151T33, Lj9A476T60, Lju41C49G11

Co-activator (2):
Lj2A163G58, Lj9A599G37

Co-regulator (2):
Lj1A883T39, Lj3C342T1

NIN-like transcription factor superfamily (41):
Lj4A806T79 Lj3C56G6 Lj3C59T0 Lj7A235T21 Lj8C207G8 Lj4A234G55 Lj3C66T0 Lj3P31T19 Lj3C56T3 Lj3P31T16 Lj3C58T3 Lj3A52G17 Lj2A499G36 Lj8A565T13 Lj3C110T2 Lj5A110G125 Lj3A51T17 Lj8C207T2 Lj3A30G30 Lj3A110T18 Lj3C59T5 Lj3C41T3 Lj3C59T4 Lj9C406T5 Lj8A206T33
Lj3C41G2 Lj3A58T12 Lj5C172G15 Lj3A110T19 Lj3C62T11 Lj1A1018G73 Lj8A204T63 Lj3A57T25 Lj3A56G20 Lj1C1021G15 Lj3A54G25 Lj3C20G5 Lj8A204T64 Lj3A57G24 Lj9A464G81 Lj3C60G0

AP2/ERF transcription factor superfamily (163):
Lj1P992T52, Lj8A734T45, Lj1P1012T53, Lj7C112T2, Lj8P108T38, Lj8P209T20, Lj7C377T9, Lj2P291T20, Lj2P196T13, Lj5A78T84, Lj6P663T25, Lj8A308T13, Lj5C643T0, Lj2A647T21, Lj1C22T12, Lju188C4T2, Lj7P701T10, Lj8P273T12, Lj4P114T24, Lj2A1042T47, Lj8C30T13, Lj9P495T31, Lj1P712T38, Lj5C55T11, Lju363C3T2,
Lju583C7T6, Lj2C40T1, Lj4A752T18, Lj4C165T8, Lj8C238G7, Lj2P570T11, Lj7A722T44, Lj7C400T8, Lj2A533T46, Lj3P802T40, Lj8P585T4, Lj8P269T12, Lj4P917T40, Lj4P172T14, Lj1C66T5, Lj9P699T45, Lj8C64G5, Lj5P209T52, Lj8C30T1, Lj3P1019T23, Lj1C991T9, Lj9P599T11, Lj7P729T27, Lj6P671T25, Lj2P223T35,
Lju124A42T65, Lj1C991G10, Lj4P628T36, Lj5A30T67, Lj6P662T41, Lj8P194T39, Lj1C65T20, Lj5A86T71, Lj2A232G26, Lj4P147T8, Lj7P618T61, Lj3P1002T29, Lj3P1071T18, Lj2P225T29, Lj2P1152T42, Lj7P661T33, Lj8C44T8, Lj8P114T18, Lj1A181T23, Lj1P879T47, Lj9C726G8, Lj4P859T21, Lj1P975T22, Lj2C67T5, Lj2P172T25,
Lj4P154T9, Lj2P992T12, Lj3E1016G0, Lj2P169T12, Lj9A537T42, Lj5A37T37, Lj2C40T2, Lj3C88T2, Lj1C991T8, Lj9P510T64, Lj1P839T25, Lj2P1152T18, Lj7A465T49, Lj3A825T24, Lj1P1202T49, Lj3P911T16, Lj6P829T20, Lj2C225T8, Lj3P946T51, Lj2C196T4, Lj2P294T25, Lj3P814T26, Lj4P885T10, Lj5C281T0, Lj9P552T31,
Lj7P541T43, Lj9C358T5, Lj1A925G67, Lj4P716T65, Lj8C47T7, Lj2P226T21, Lj2P570T16, Lj5P141T37, Lj1P1202T28, Lj4C62T9, Lj4P106T40, Lj2P1103T21, Lj6P813T15, Lj8C62T4, Lj1A89T71, Lj8P172T43, Lj9P699T27, Lj8C47T14, Lju41A25T62, Lj9P700T62, Lj3C20G5, Lj7P689T57, Lj4A153T14, Lj4P720T82, Lj1P730T46,
Lj3P802T45, Lj4P147T11, Lj7C73T4, Lj6P663T27, Lj3P1058T54, Lj8P130T43, Lj7C74T8, Lj8A198T51, Lj9P558T40, Lj9P560T16, Lj9P700T20, Lj2P1152T40, Lj2P130T29, Lj5A82T32, Lj3C978G3, Lj4C32G1, Lj4A701T21, Lj2A106T34, Lj9A358G41, Lj8C47T15, Lj1P991T53, Lj1P727T48, Lj6P553T14, Lj2C196T5, Lj1P505T11,
Lj7C545T8, Lj8P211T8, Lj7P519T38, Lju124C36T13, Lj4P790T27, Lj1C991T7, Lj6P764T48, Lj8P271T23, Lj2P1157T12, Lj2C225T9, Lj7A586T24, Lj1P991T22, Lj7C545T7

AHL transcription factor superfamily (25):
Lj6P659T14, Lj2C190T10, Lj2C39T17, Lj4C4T3, Lj4P736T15, Lj1C280T0, Lj2P241T16, Lj2A241G25, Lj2P205T40, Lj8A229G66, Lj7P527T32, Lj1A984T86, Lj8A296T20, Lj8A254T76, Lj8A232T64, Lj4A811T123, Lj8A36T69, Lj2C504T12, Lj1P942T31, Lj9A582T86, Lj7P555T16, Lj8C80T3, Lj9P571T39, Lj4A89T40, Lj1P617T48

Transcription factor (7):
Lj3A729G50, Lj4C456G5, Lj7A705T28, Lj7C655T8, Lj4C435T2, Lj6C610G1, Lj7A719T45

MapMan bin: RNA biosynthesis > transcriptional regulation
Identifier: 15.5
Parent bin: RNA biosynthesis
Child terms with annotated genes: RNA biosynthesis > transcriptional regulation > C2C2 transcription factor superfamily (72); RNA biosynthesis > transcriptional regulation > transcription factor (E2F) (2); RNA biosynthesis > transcriptional regulation > transcription factor (EIL) (5); RNA biosynthesis > transcriptional regulation > transcription factor (GRAS) (68); RNA biosynthesis > transcriptional regulation > transcription factor (HSF) (17); RNA biosynthesis > transcriptional regulation > transcription factor (MADS/AGL) (26); RNA biosynthesis > transcriptional regulation > transcription factor (C2H2-ZF) (93); RNA biosynthesis > transcriptional regulation > transcription factor (C3H-ZF) (39); RNA biosynthesis > transcriptional regulation > transcription factor (NAC) (118); RNA biosynthesis > transcriptional regulation > transcription factor (SBP) (23); RNA biosynthesis > transcriptional regulation > transcription factor (TCP) (20); RNA biosynthesis > transcriptional regulation > MYB  transcription factor superfamily (190); RNA biosynthesis > transcriptional regulation > transcription factor (Trihelix) (26); RNA biosynthesis > transcriptional regulation > transcription factor (TUB) (13); RNA biosynthesis > transcriptional regulation > WRKY transcription factor activity (50); RNA biosynthesis > transcriptional regulation > transcription factor (ARR-B) (7); RNA biosynthesis > transcriptional regulation > transcription factor (AS2/LOB) (44); RNA biosynthesis > transcriptional regulation > transcription factor (ARID) (3); RNA biosynthesis > transcriptional regulation > transcription factor (CAMTA) (6); RNA biosynthesis > transcriptional regulation > transcription factor (ELF3) (1); RNA biosynthesis > transcriptional regulation > transcription factor (GeBP) (6); RNA biosynthesis > transcriptional regulation > transcription factor (PHD) (7); RNA biosynthesis > transcriptional regulation > Homeobox  transcription factor superfamily (99); RNA biosynthesis > transcriptional regulation > transcription factor (bHLH) (129); RNA biosynthesis > transcriptional regulation > transcription factor (BBR/BPC) (8); RNA biosynthesis > transcriptional regulation > transcription factor (BSD) (9); RNA biosynthesis > transcriptional regulation > transcription factor (VOZ) (1); RNA biosynthesis > transcriptional regulation > transcription factor (OFP) (9); RNA biosynthesis > transcriptional regulation > phosphatase-type transcription factor (DBP) (10); RNA biosynthesis > transcriptional regulation > transcription factor (BZR) (8); RNA biosynthesis > transcriptional regulation > transcription factor (LFY) (1); RNA biosynthesis > transcriptional regulation > transcription factor (LIM) (10); RNA biosynthesis > transcriptional regulation > bZIP  transcription factor superfamily (65); RNA biosynthesis > transcriptional regulation > transcription factor (PLATZ) (15); RNA biosynthesis > transcriptional regulation > transcription factor (ULT) (3); RNA biosynthesis > transcriptional regulation > transcription factor (TIFY) (4); RNA biosynthesis > transcriptional regulation > transcription factor (FRS/FRF) (30); RNA biosynthesis > transcriptional regulation > transcription factor (SRS) (6); RNA biosynthesis > transcriptional regulation > transcription factor (SAP) (1); RNA biosynthesis > transcriptional regulation > transcription factor (HUA2) (3); RNA biosynthesis > transcriptional regulation > NF-Y transcription factor complex (37); RNA biosynthesis > transcriptional regulation > B3  transcription factor superfamily (55); RNA biosynthesis > transcriptional regulation > GRF-GIF transcription factor complex (16); RNA biosynthesis > transcriptional regulation > transcriptional repression (29); RNA biosynthesis > transcriptional regulation > transcriptional co-activator (BET/GTE) (11); RNA biosynthesis > transcriptional regulation > transcriptional co-activator (P15) (2); RNA biosynthesis > transcriptional regulation > transcriptional co-regulator (Pirin) (2); RNA biosynthesis > transcriptional regulation > NIN-like  transcription factor superfamily (41); RNA biosynthesis > transcriptional regulation > AP2/ERF  transcription factor superfamily (163); RNA biosynthesis > transcriptional regulation > AHL transcription factor superfamily (25); RNA biosynthesis > transcriptional regulation > transcription factor (TCX/CPP) (7)
